Organism: Arabidopsis thaliana
Source: MapMan bin assignment (MapMan store resource 532)

Genes assigned to this bin (2):
- APX3 (ascorbate peroxidase 3)
- APX5 (ascorbate peroxidase 5)

MapMan bin: Redox homeostasis > ascorbate-based redox regulation > peroxisomal/microsomal ascorbate peroxidase (APX)
Identifier: 10.5.2
Parent bin: Redox homeostasis > ascorbate-based redox regulation
